Organism: Zea mays
Source: MapMan bin assignment (PLAZA 5.0)

Genes assigned to this bin (1):
- LOC100282733 (Methionyl-tRNA formyltransferase)

MapMan bin: Protein biosynthesis > organelle machinery > translation initiation > methionyl-tRNA formyltransferase
Identifier: 17.7.3.1
Parent bin: Protein biosynthesis > organelle machinery > translation initiation
